# Chromatin organisation > nucleosome remodeling > SWR1 chromatin remodeling complex > SWR1/NuA4-complexes shared module > component ARP4

Organism: Selaginella moellendorffii
Source: MapMan bin assignment (PLAZA 5.0)

Genes assigned to this bin (1):
- SMO347G0056

Identifier: 12.4.4.7.1
Parent bin: Chromatin organisation > nucleosome remodeling > SWR1 chromatin remodeling complex > SWR1/NuA4-complexes shared module
